Organism: Brachyspira pilosicoli 95/1000. Proteins placed by automatic annotation (unreviewed entries).

Member: lipid IVA 3-deoxy-D-manno-octulosonic acid transferase (EC 2.4.99.12). Genes: kdtA (BP951000_0685, D8IC11)
  lipid IVA (E. coli) + CMP-3-deoxy-beta-D-manno-octulosonate = alpha-Kdo-(2->6)-lipid IVA (E. coli) + CMP + H(+) [RHEA:28066]

Pathway: LPS core biosynthesis (bacterial outer membrane biogenesis) in Brachyspira pilosicoli 95/1000.
